Protein lipoylation via exogenous pathway in Trichoplax adhaerens

Class: Protein modification. Proteins placed by automatic annotation (unreviewed entries).

Other members. Genes: TRIADDRAFT_51631 (B3RK56)
